CLEC7A (Dectin-1) induces NFAT activation

Organism: Xenopus tropicalis
Source: Reactome R-XTR-5607763

Inferred computationally, by protein orthology, from the curated human pathway; names of forms and residue numbers follow that pathway's proteins.

Parent pathway: CLEC7A (Dectin-1) signaling

Evidence (PubMed): 21728173, 17312158, 22611159, 23570314

Steps:

Step 1: Translocation of CaN:CaM:NFAT to nucleus
Reaction: NFAT:CaN:CaM [cytosol] -> NFAT:CaN:CaM [nucleoplasm]
Where:
  NFAT:CaN:CaM = complex of Dephosphorylated NFAT, Calcineurin:Calmodulin (CaN:CaM)
  Dephosphorylated NFAT = any of phospho-nfatc2, phospho-nfatc3
  phospho-nfatc2: with O-phospho-L-serine at 243
  phospho-nfatc3: with O-phospho-L-serine at 265
  Calcineurin:Calmodulin (CaN:CaM) = complex of Calcineurin alpha regulatory subunit:Calcium, PPP3CA,B:Calmodulin
  Calcineurin alpha regulatory subunit:Calcium = complex of 4 Ca2+, PPP3R1
  PPP3CA,B:Calmodulin = complex of PPP3CA,B:Fe3+:Zn2+, CALM1:4xCa2+
  PPP3CA,B:Fe3+:Zn2+ = complex of PPP3CA,B, Zn2+, Fe3+
  PPP3CA,B = any of ppp3cc, PPP3CA
  CALM1:4xCa2+ = complex of 4 Ca2+, Ghost homologue of CALM1
Evidence (PubMed): 11030334

Participating genes (5): nfatc2, nfatc3, ppp3ca, ppp3cc, ppp3r1